PpGpp biosynthesis in [Actinomadura] parvosata subsp. kistnae

Class: Purine metabolism. Proteins placed by automatic annotation (unreviewed entries).

Sub-pathway: ppGpp from GTP
Step 1 of 2: GTP diphosphokinase (EC 2.7.6.5). Genes: BKM31_04755 (A0A1U9ZSF5)
  GTP + ATP = guanosine 3'-diphosphate 5'-triphosphate + AMP [RHEA:22088]
